L-threonine biosynthesis in Malikia spinosa

Class: Amino-acid biosynthesis. Proteins placed by automatic annotation (unreviewed entries).

Sub-pathway: L-threonine from L-aspartate
Step 1 of 5: aspartate kinase (EC 2.7.2.4). Genes: C6P61_05125 (A0A2S9KGW1)
  L-aspartate + ATP = 4-phospho-L-aspartate + ADP [RHEA:23776]
Step 2 of 5: aspartate-semialdehyde dehydrogenase (EC 1.2.1.11). Genes: asd (C6P61_05370, A0A2S9KH30)
  L-aspartate 4-semialdehyde + phosphate + NADP(+) = 4-phospho-L-aspartate + NADPH + H(+) [RHEA:24284]
Step 4 of 5: homoserine kinase (EC 2.7.1.39). Genes: thrB (C6P61_08435, A0A2S9KF14)
  L-homoserine + ATP = O-phospho-L-homoserine + ADP + H(+) [RHEA:13985]

Not placed at a step:
Other members. Genes: C6P61_05565 (A0A2S9KGJ9)
